Cell cycle organisation > organelle division > plastid division
Oryza alta, MapMan bin assignment (PLAZA 5.0)

Identifier: 13.6.1
Parent bin: Cell cycle organisation > organelle division
Child terms with annotated genes: Cell cycle organisation > organelle division > plastid division > FtsZ prokaryotic-tubulin filaments (4); Cell cycle organisation > organelle division > plastid division > FtsZ ring placement (12); Cell cycle organisation > organelle division > plastid division > dynamin-like protein (ARC5) (2); Cell cycle organisation > organelle division > plastid division > ARC5-recruitment factor (PDV) (7); Cell cycle organisation > organelle division > plastid division > regulatory protein (GC1/SulA) (2); Cell cycle organisation > organelle division > plastid division > plastid-nucleoid partitioning factor (YLMG1) (2); Cell cycle organisation > organelle division > plastid division > thylakoid integrity regulatory factor (FZL) (3); Cell cycle organisation > organelle division > plastid division > peptidoglycan system (6)

Cell cycle organisation > organelle division > plastid division > FtsZ prokaryotic-tubulin filaments (4):
- GWHGAZTO025729
- GWHGAZTO035088
- GWHGAZTO075684
- GWHGAZTO084005

Cell cycle organisation > organelle division > plastid division > FtsZ ring placement (12):
GWHGAZTO046074, GWHGAZTO099072, GWHGAZTO036581, GWHGAZTO016340, GWHGAZTO031119, GWHGAZTO080797, GWHGAZTO068071, GWHGAZTO015148, GWHGAZTO052688, GWHGAZTO032107, GWHGAZTO085484, GWHGAZTO066990

Cell cycle organisation > organelle division > plastid division > dynamin-like protein (ARC5) (2):
- GWHGAZTO065838
- GWHGAZTO014419

Cell cycle organisation > organelle division > plastid division > ARC5-recruitment factor (PDV) (7):
GWHGAZTO017564 GWHGAZTO038975 GWHGAZTO040537 GWHGAZTO041870 GWHGAZTO069260 GWHGAZTO087671 GWHGAZTO089557

Cell cycle organisation > organelle division > plastid division > regulatory protein (GC1/SulA) (2):
GWHGAZTO021621, GWHGAZTO073230

Cell cycle organisation > organelle division > plastid division > plastid-nucleoid partitioning factor (YLMG1) (2):
GWHGAZTO042341 GWHGAZTO089996

Cell cycle organisation > organelle division > plastid division > thylakoid integrity regulatory factor (FZL) (3):
- GWHGAZTO083533
- GWHGAZTO083537
- GWHGAZTO034628

Cell cycle organisation > organelle division > plastid division > peptidoglycan system (6):
- GWHGAZTO061969
- GWHGAZTO040662
- GWHGAZTO009667
- GWHGAZTO003092
- GWHGAZTO003055
- GWHGAZTO093168
